Inositol phosphate metabolism - Flavobacterium channae
KEGG pathway fcb00562
Organism: Flavobacterium channae (Prokaryotes > Bacteria > Bacteroidota > Flavobacterium)
Derived from the reference map by orthology, which does not show that the pathway is active here.
Only part of this genome's gene assignments is listed here.
Class: Metabolism > Carbohydrate metabolism

Reactions:
Glycerone phosphate => D-Glyceraldehyde 3-phosphate. D-Glyceraldehyde 3-phosphate <=> Glycerone phosphate (R01015, EC 5.3.1.1). Catalysed by triosephosphate isomerase (TIM): tpiA (LOS89_08035).
